Pathway: Pyrimidine metabolism - Ectothiorhodospira haloalkaliphila
KEGG pathway hhc00240
Organism: Ectothiorhodospira haloalkaliphila (Prokaryotes > Bacteria > other Gammaproteobacteria > Ectothiorhodospira)
Projected from a reference pathway through KEGG orthologs, so not all of it need apply to this organism.
Only part of this genome's gene assignments is listed here.
Class: Metabolism > Nucleotide metabolism

## Pyrimidine ribonucleotide biosynthesis, UMP => UDP/UTP,CDP/CTP (module M00052, complete in this genome)
1) UMP <=> UDP. ATP + UMP <=> ADP + UDP (R00158, EC 2.7.4.22). Catalysed by uridylate kinase: M911_05330.
2) UDP <=> UTP. ATP + UDP <=> ADP + UTP (R00156, EC 2.7.4.6). Catalysed by nucleoside-diphosphate kinase: M911_10775.
3) UTP => CTP. ATP + UTP + Ammonia <=> ADP + Orthophosphate + CTP (R00571, EC 6.3.4.2). Catalysed by CTP synthase: M911_05590. Alternatively: ATP + UTP + L-Glutamine + H2O <=> ADP + Orthophosphate + CTP + L-Glutamate (R00573, EC 6.3.4.2). Catalysed by CTP synthase: M911_05590.
4) CTP <=> CDP. ATP + CDP <=> ADP + CTP (R00570, EC 2.7.4.6). Catalysed by nucleoside-diphosphate kinase: M911_10775.

## De novo pyrimidine biosynthesis, glutamine (+ PRPP) => UMP (module M00051, partly present)
1) L-Glutamine => Carbamoyl phosphate. 2 ATP + L-Glutamine + HCO3- + H2O <=> 2 ADP + Orthophosphate + L-Glutamate + Carbamoyl phosphate (R00575, EC 6.3.5.5). Catalysed by carbamoyl-phosphate synthase large subunit: carB (M911_04475); carbamoyl-phosphate synthase small subunit: M911_04470.
2) Carbamoyl phosphate => N-Carbamoyl-L-aspartate. Carbamoyl phosphate + L-Aspartate <=> Orthophosphate + N-Carbamoyl-L-aspartate (R01397, EC 2.1.3.2). Catalysed by aspartate carbamoyltransferase catalytic subunit: pyrB (M911_15040).
3) N-Carbamoyl-L-aspartate <=> (S)-Dihydroorotate. (S)-Dihydroorotate + H2O <=> N-Carbamoyl-L-aspartate (R01993, EC 3.5.2.3). Catalysed by dihydroorotase: M911_12510, M911_15045.
4) (S)-Dihydroorotate <=> Orotate. (S)-Dihydroorotate + NAD+ <=> Orotate + H+ + NADH (R01869, EC 1.3.1.14). Catalysed by dihydroorotate dehydrogenase (NAD+) catalytic subunit: M911_16645.
5) Orotate + 5-Phospho-alpha-D-ribose 1-diphosphate <=> Orotidine 5'-phosphate. Orotidine 5'-phosphate + Diphosphate <=> Orotate + 5-Phospho-alpha-D-ribose 1-diphosphate (R01870, EC 2.4.2.10). Catalysed by orotate phosphoribosyltransferase: pyrE (M911_00640).
6) Orotidine 5'-phosphate => UMP. Orotidine 5'-phosphate <=> UMP + CO2 (R00965, EC 4.1.1.23). Catalysed by orotidine-5'-phosphate decarboxylase: M911_08355.

## Pyrimidine deoxyribonucleotide biosynthesis, UDP => dTTP (module M00938, partly present)
1) UDP => dUDP. dUDP + Thioredoxin disulfide + H2O <=> Thioredoxin + UDP (R02018, EC 1.17.4.1). Catalysed by ribonucleoside-diphosphate reductase alpha chain: M911_03285.
2) dUDP <=> dUTP. ATP + dUDP <=> ADP + dUTP (R02331, EC 2.7.4.6). Catalysed by nucleoside-diphosphate kinase: M911_10775.
3) dUTP => dUMP. dUTP + H2O <=> dUMP + Diphosphate (R02100, EC 3.6.1.23). Catalysed by dUTP diphosphatase: M911_00620.
4) dUMP => dTMP. dUMP + 5,10-Methylenetetrahydrofolate <=> Dihydrofolate + dTMP (R02101, EC 2.1.1.45). Catalysed by thymidylate synthase: M911_13655.
5) dTMP => dTDP. Reaction R02094.
6) dTDP <=> dTTP. ATP + dTDP <=> ADP + dTTP (R02093, EC 2.7.4.6). Catalysed by nucleoside-diphosphate kinase: M911_10775.

## Deoxyribonucleotide biosynthesis, ADP/GDP/CDP/UDP => dATP/dGTP/dCTP/dUTP (module M00053, partly present)
1) ADP => dADP. dADP + Thioredoxin disulfide + H2O <=> Thioredoxin + ADP (R02017, EC 1.17.4.1). Catalysed by ribonucleoside-diphosphate reductase alpha chain: M911_03285.
2) dADP => dATP. ATP + dADP <=> ADP + dATP (R01137, EC 2.7.4.6). Catalysed by nucleoside-diphosphate kinase: M911_10775.
3) New starting compound: GDP => dGDP. dGDP + Thioredoxin disulfide + H2O <=> GDP + Thioredoxin (R02019, EC 1.17.4.1). Catalysed by ribonucleoside-diphosphate reductase alpha chain: M911_03285.
4) dGDP => dGTP. ATP + dGDP <=> ADP + dGTP (R01857, EC 2.7.4.6). Catalysed by nucleoside-diphosphate kinase: M911_10775.
5) New starting compound: CDP => dCDP. dCDP + Thioredoxin disulfide + H2O <=> Thioredoxin + CDP (R02024, EC 1.17.4.1). Catalysed by ribonucleoside-diphosphate reductase alpha chain: M911_03285.
6) dCDP <=> dCTP. ATP + dCDP <=> ADP + dCTP (R02326, EC 2.7.4.6). Catalysed by nucleoside-diphosphate kinase: M911_10775.
7) New starting compound: UDP => dUDP. Reaction R02018 (M911_03285), as in step 1 of module M00938.
8) dUDP <=> dUTP. Reaction R02331 (M911_10775), as in step 2 of module M00938.

## Further reactions
3-Ureidopropionate => beta-Alanine. 3-Ureidopropionate + H2O <=> beta-Alanine + CO2 + Ammonia (R00905, EC 3.5.1.6). Catalysed by beta-ureidopropionase / N-carbamoyl-L-amino-acid hydrolase: M911_00590.
(R)-3-Ureidoisobutyrate => (R)-3-Amino-2-methylpropanoate. (R)-3-Ureidoisobutyrate + H2O <=> (R)-3-Amino-2-methylpropanoate + CO2 + Ammonia (R04666, EC 3.5.1.6). Catalysed by beta-ureidopropionase / N-carbamoyl-L-amino-acid hydrolase: M911_00590.
Uracil => UMP. UMP + Diphosphate <=> Uracil + 5-Phospho-alpha-D-ribose 1-diphosphate (R00966, EC 2.4.2.9). Catalysed by pyrimidine operon attenuation protein / uracil phosphoribosyltransferase: M911_15035.
UMP => Uridine. UMP + H2O <=> Uridine + Orthophosphate (R00963, EC 3.1.3.5). Catalysed by 5'/3'-nucleotidase: M911_07120; 5'-nucleotidase / UDP-sugar diphosphatase: M911_13405.
dUMP => Deoxyuridine. dUMP + H2O <=> Deoxyuridine + Orthophosphate (R02102, EC 3.1.3.5). Catalysed by 5'/3'-nucleotidase: M911_07120; 5'-nucleotidase / UDP-sugar diphosphatase: M911_13405.
dTMP => Thymidine. dTMP + H2O <=> Thymidine + Orthophosphate (R01569, EC 3.1.3.5). Catalysed by 5'/3'-nucleotidase: M911_07120; 5'-nucleotidase / UDP-sugar diphosphatase: M911_13405.
dTTP => dTMP. dTTP + H2O <=> dTMP + Diphosphate (R11323, EC 3.6.1.9). Catalysed by nucleoside triphosphate diphosphatase: mazG (M911_12725).
UTP => UMP. UTP + H2O <=> UMP + Diphosphate (R00662, EC 3.6.1.9). Catalysed by nucleoside triphosphate diphosphatase: mazG.
CTP => CMP. CTP + H2O <=> CMP + Diphosphate (R00515, EC 3.6.1.9). Catalysed by nucleoside triphosphate diphosphatase: mazG.
CMP => Cytidine. CMP + H2O <=> Cytidine + Orthophosphate (R00511, EC 3.1.3.5). Catalysed by 5'/3'-nucleotidase: M911_07120; 5'-nucleotidase / UDP-sugar diphosphatase: M911_13405.
CMP <=> CDP. ATP + CMP <=> ADP + CDP (R00512, EC 2.7.4.25). Catalysed by CMP/dCMP kinase: M911_08330.
dCMP => Deoxycytidine. dCMP + H2O <=> Deoxycytidine + Orthophosphate (R01664, EC 3.1.3.5). Catalysed by 5'/3'-nucleotidase: M911_07120; 5'-nucleotidase / UDP-sugar diphosphatase: M911_13405.
dCMP <=> dCDP. ATP + dCMP <=> ADP + dCDP (R01665, EC 2.7.4.25). Catalysed by CMP/dCMP kinase: M911_08330.
2'-Deoxy-5-hydroxymethylcytidine-5'-diphosphate => 2'-Deoxy-5-hydroxymethylcytidine-5'-triphosphate. 2'-Deoxy-5-hydroxymethylcytidine-5'-diphosphate + ATP <=> 2'-Deoxy-5-hydroxymethylcytidine-5'-triphosphate + ADP (R00139, EC 2.7.4.6). Catalysed by nucleoside-diphosphate kinase: M911_10775.
dCTP => dUTP. dCTP + H2O <=> dUTP + Ammonia (R02325, EC 3.5.4.13). Catalysed by dCTP deaminase: dcd (M911_13135).
3'-UMP => Uridine. 3'-UMP + H2O <=> Uridine + Orthophosphate (R01877, EC 3.1.3.6). Catalysed by 5'/3'-nucleotidase: M911_07120.
3'-CMP => Cytidine. 3'-CMP + H2O <=> Cytidine + Orthophosphate (R02370, EC 3.1.3.6). Catalysed by 5'/3'-nucleotidase: M911_07120.

## Modules complete in this genome
Pyrimidine ribonucleotide biosynthesis, UMP => UDP/UTP,CDP/CTP (M00052)
